Organism: Eleutherodactylus coqui. Proteins placed by automatic annotation (unreviewed entries).

Member: triacylglycerol lipase (EC 3.1.1.3); hormone-sensitive lipase (EC 3.1.1.79). Genes: GDO78_021866 (A0A8J6EGZ6)
  a triacylglycerol + H2O = a diacylglycerol + a fatty acid + H(+) [RHEA:12044]
  1-(9Z-octadecenoyl)-glycerol + H2O = glycerol + (9Z)-octadecenoate + H(+) [RHEA:38487]
  1,2,3-tri-(9Z-octadecenoyl)-glycerol + H2O = di-(9Z)-octadecenoylglycerol + (9Z)-octadecenoate + H(+) [RHEA:38575]
  1,2-di-(9Z-octadecenoyl)-glycerol + (9Z)-octadecenoate + H(+) = 1,2,3-tri-(9Z-octadecenoyl)-glycerol + H2O [RHEA:38379]
  2-(9Z-octadecenoyl)-glycerol + H2O = glycerol + (9Z)-octadecenoate + H(+) [RHEA:38491]
  2-(5Z,8Z,11Z,14Z-eicosatetraenoyl)-glycerol + H2O = glycerol + (5Z,8Z,11Z,14Z)-eicosatetraenoate + H(+) [RHEA:26132]
  all-trans-retinyl hexadecanoate + H2O = all-trans-retinol + hexadecanoate + H(+) [RHEA:13933]
  cholesteryl (9Z-octadecenoate) + H2O = cholesterol + (9Z)-octadecenoate + H(+) [RHEA:33875]
  1-O-hexadecyl-2-acetyl-sn-glycerol + H2O = 1-O-hexadecyl-sn-glycerol + acetate + H(+) [RHEA:38563]
  1,3-di-(9Z-octadecenoyl)-glycerol + H2O = 1-(9Z-octadecenoyl)-glycerol + (9Z)-octadecenoate + H(+) [RHEA:39939]
  2,3-di-(9Z)-octadecenoyl-sn-glycerol + H2O = 2-(9Z-octadecenoyl)-glycerol + (9Z)-octadecenoate + H(+) [RHEA:38383]
  1,2-di-(9Z-octadecenoyl)-glycerol + H2O = 2-(9Z-octadecenoyl)-glycerol + (9Z)-octadecenoate + H(+) [RHEA:38659]
  a diacylglycerol + H2O = a monoacylglycerol + a fatty acid + H(+) [RHEA:32731]
  1,2-di-(9Z-octadecenoyl)-sn-glycerol + H2O = (9Z-octadecenoyl)-glycerol + (9Z)-octadecenoate + H(+) [RHEA:39935]
  a monoacylglycerol + H2O = glycerol + a fatty acid + H(+) [RHEA:15245]
  1,2-di-(9Z-octadecenoyl)-glycerol + H2O = (9Z-octadecenoyl)-glycerol + (9Z)-octadecenoate + H(+) [RHEA:38455]
Member: triacylglycerol lipase (EC 3.1.1.3); hormone-sensitive lipase (EC 3.1.1.79). Genes: GDO78_021866 (A0A8J6EGU7)
  a triacylglycerol + H2O = a diacylglycerol + a fatty acid + H(+) [RHEA:12044]
  1-(9Z-octadecenoyl)-glycerol + H2O = glycerol + (9Z)-octadecenoate + H(+) [RHEA:38487]
  1,2,3-tri-(9Z-octadecenoyl)-glycerol + H2O = di-(9Z)-octadecenoylglycerol + (9Z)-octadecenoate + H(+) [RHEA:38575]
  1,2-di-(9Z-octadecenoyl)-glycerol + (9Z)-octadecenoate + H(+) = 1,2,3-tri-(9Z-octadecenoyl)-glycerol + H2O [RHEA:38379]
  2-(9Z-octadecenoyl)-glycerol + H2O = glycerol + (9Z)-octadecenoate + H(+) [RHEA:38491]
  2-(5Z,8Z,11Z,14Z-eicosatetraenoyl)-glycerol + H2O = glycerol + (5Z,8Z,11Z,14Z)-eicosatetraenoate + H(+) [RHEA:26132]
  all-trans-retinyl hexadecanoate + H2O = all-trans-retinol + hexadecanoate + H(+) [RHEA:13933]
  1-O-hexadecyl-2-acetyl-sn-glycerol + H2O = 1-O-hexadecyl-sn-glycerol + acetate + H(+) [RHEA:38563]
  cholesteryl (9Z-octadecenoate) + H2O = cholesterol + (9Z)-octadecenoate + H(+) [RHEA:33875]
  2,3-di-(9Z)-octadecenoyl-sn-glycerol + H2O = 2-(9Z-octadecenoyl)-glycerol + (9Z)-octadecenoate + H(+) [RHEA:38383]
  1,2-di-(9Z-octadecenoyl)-glycerol + H2O = 2-(9Z-octadecenoyl)-glycerol + (9Z)-octadecenoate + H(+) [RHEA:38659]
  1,3-di-(9Z-octadecenoyl)-glycerol + H2O = 1-(9Z-octadecenoyl)-glycerol + (9Z)-octadecenoate + H(+) [RHEA:39939]
  a diacylglycerol + H2O = a monoacylglycerol + a fatty acid + H(+) [RHEA:32731]
  a monoacylglycerol + H2O = glycerol + a fatty acid + H(+) [RHEA:15245]
  1,2-di-(9Z-octadecenoyl)-sn-glycerol + H2O = (9Z-octadecenoyl)-glycerol + (9Z)-octadecenoate + H(+) [RHEA:39935]
  1,2-di-(9Z-octadecenoyl)-glycerol + H2O = (9Z-octadecenoyl)-glycerol + (9Z)-octadecenoate + H(+) [RHEA:38455]
Member: triacylglycerol lipase (EC 3.1.1.3); hormone-sensitive lipase (EC 3.1.1.79). Genes: GDO78_021866 (A0A8J6EGL8)
  a triacylglycerol + H2O = a diacylglycerol + a fatty acid + H(+) [RHEA:12044]
  1-(9Z-octadecenoyl)-glycerol + H2O = glycerol + (9Z)-octadecenoate + H(+) [RHEA:38487]
  1,2,3-tri-(9Z-octadecenoyl)-glycerol + H2O = di-(9Z)-octadecenoylglycerol + (9Z)-octadecenoate + H(+) [RHEA:38575]
  1,2-di-(9Z-octadecenoyl)-glycerol + (9Z)-octadecenoate + H(+) = 1,2,3-tri-(9Z-octadecenoyl)-glycerol + H2O [RHEA:38379]
  2-(9Z-octadecenoyl)-glycerol + H2O = glycerol + (9Z)-octadecenoate + H(+) [RHEA:38491]
  2-(5Z,8Z,11Z,14Z-eicosatetraenoyl)-glycerol + H2O = glycerol + (5Z,8Z,11Z,14Z)-eicosatetraenoate + H(+) [RHEA:26132]
  1,3-di-(9Z-octadecenoyl)-glycerol + H2O = 1-(9Z-octadecenoyl)-glycerol + (9Z)-octadecenoate + H(+) [RHEA:39939]
  a diacylglycerol + H2O = a monoacylglycerol + a fatty acid + H(+) [RHEA:32731]
  2,3-di-(9Z)-octadecenoyl-sn-glycerol + H2O = 2-(9Z-octadecenoyl)-glycerol + (9Z)-octadecenoate + H(+) [RHEA:38383]
  1,2-di-(9Z-octadecenoyl)-glycerol + H2O = 2-(9Z-octadecenoyl)-glycerol + (9Z)-octadecenoate + H(+) [RHEA:38659]
  1,2-di-(9Z-octadecenoyl)-glycerol + H2O = (9Z-octadecenoyl)-glycerol + (9Z)-octadecenoate + H(+) [RHEA:38455]
  all-trans-retinyl hexadecanoate + H2O = all-trans-retinol + hexadecanoate + H(+) [RHEA:13933]
  1-O-hexadecyl-2-acetyl-sn-glycerol + H2O = 1-O-hexadecyl-sn-glycerol + acetate + H(+) [RHEA:38563]
  1,2-di-(9Z-octadecenoyl)-sn-glycerol + H2O = (9Z-octadecenoyl)-glycerol + (9Z)-octadecenoate + H(+) [RHEA:39935]
  a monoacylglycerol + H2O = glycerol + a fatty acid + H(+) [RHEA:15245]
  cholesteryl (9Z-octadecenoate) + H2O = cholesterol + (9Z)-octadecenoate + H(+) [RHEA:33875]

Pathway: triacylglycerol degradation (glycerolipid metabolism) in Eleutherodactylus coqui.
